ethylene biosynthesis I (plants)

Organism: Rosa chinensis
Source: RchinensisCyc enzyme list, placed on PMN pathways by enzyme name (computationally predicted pathway/genome database)

Steps:
1. ATP + L-methionine + H2O => S-adenosyl-L-methionine + phosphate + diphosphate (EC 2.5.1.6; S-ADENMETSYN-RXN)
   enzyme: methionine adenosyltransferase, encoded by RcHm_v2.0_Chr3g0458271, RcHm_v2.0_Chr3g0470421, RcHm_v2.0_Chr3g0486231, RcHm_v2.0_Chr4g0427101
2. S-adenosyl-L-methionine => H+ + S-methyl-5'-thioadenosine + 1-aminocyclopropane-1-carboxylate (EC 4.4.1.14; 4.4.1.14-RXN)
   enzyme: 1-aminocyclopropane-1-carboxylate synthase, encoded by RcHm_v2.0_Chr5g0034791, RcHm_v2.0_Chr2g0092901, RcHm_v2.0_Chr2g0092911, RcHm_v2.0_Chr1g0357641, RcHm_v2.0_Chr6g0310191, RcHm_v2.0_Chr7g0196631, RcHm_v2.0_Chr4g0422061, RcHm_v2.0_Chr2g0109121, RcHm_v2.0_Chr7g0200401, RcHm_v2.0_Chr1g0375231
3. H+ + L-ascorbate + 1-aminocyclopropane-1-carboxylate + dioxygen => 2 H2O + ethene + dehydroascorbate + hydrogen cyanide + CO2 (EC 1.14.17.4; ETHYL-RXN)
   enzyme: 1-aminocyclopropane-1-carboxylate oxidase, encoded by RcHm_v2.0_Chr5g0001831, RcHm_v2.0_Chr6g0288491, RcHm_v2.0_Chr6g0288511, RcHm_v2.0_Chr2g0087251, RcHm_v2.0_Chr6g0296661, RcHm_v2.0_Chr2g0091051, RcHm_v2.0_Chr2g0093091, RcHm_v2.0_Chr2g0106331, RcHm_v2.0_Chr2g0106341, RcHm_v2.0_Chr1g0370441, RcHm_v2.0_Chr2g0158011, RcHm_v2.0_Chr7g0204121

Genes (26): RcHm_v2.0_Chr3g0458271, RcHm_v2.0_Chr3g0470421, RcHm_v2.0_Chr3g0486231, RcHm_v2.0_Chr4g0427101, RcHm_v2.0_Chr5g0034791, RcHm_v2.0_Chr2g0092901, RcHm_v2.0_Chr2g0092911, RcHm_v2.0_Chr1g0357641, RcHm_v2.0_Chr6g0310191, RcHm_v2.0_Chr7g0196631, RcHm_v2.0_Chr4g0422061, RcHm_v2.0_Chr2g0109121, RcHm_v2.0_Chr7g0200401, RcHm_v2.0_Chr1g0375231, RcHm_v2.0_Chr5g0001831, RcHm_v2.0_Chr6g0288491, RcHm_v2.0_Chr6g0288511, RcHm_v2.0_Chr2g0087251, RcHm_v2.0_Chr6g0296661, RcHm_v2.0_Chr2g0091051, RcHm_v2.0_Chr2g0093091, RcHm_v2.0_Chr2g0106331, RcHm_v2.0_Chr2g0106341, RcHm_v2.0_Chr1g0370441, RcHm_v2.0_Chr2g0158011, RcHm_v2.0_Chr7g0204121

Identifier: ETHYL-PWY
Synonyms: ethene biosynthesis from methionine
Pathway class: Ethene Biosynthesis
Evidence in the reference record: experimental
References: PMID 19947911

Summary (from the reference record of this pathway):
General Information: Bacteria, fungi, and plants produce ethylene. In plants, ethylene is an important hormone that regulates plant growth and development. It is well-known as a fruit-ripening hormone and is biologically active in trace amounts. Ethylene also plays a general role as a growth inhibitor in promoting leaf and flower senescence and abscission. In plants, methionine is the only known precursor of ethylene biosynthesis. Ethylene is synthesized from methionine through intermediates S-adenosyl-methionine (SAM) and aminocyclopropane-carboxylate (ACC). Ethylene synthesis can be induced by environmental stress and other plant growth hormones such as auxin. Its production and action can be inhibited by specific ethylene inhibitors such as silver and high concentration of CO2.
